UDP-N-acetyl-alpha-D-glucosamine biosynthesis in Martelella mediterranea

Class: Nucleotide-sugar biosynthesis. Proteins placed by automatic annotation (unreviewed entries).

Sub-pathway: UDP-N-acetyl-alpha-D-glucosamine from N-acetyl-alpha-D-glucosamine 1-phosphate
Step 1 of 1: UDP-N-acetylglucosamine diphosphorylase (EC 2.7.7.23); glucosamine-1-phosphate N-acetyltransferase (EC 2.3.1.157). Genes: glmU (EDC90_101376, A0A4R3NRT0)
  N-acetyl-alpha-D-glucosamine 1-phosphate + UTP + H(+) = UDP-N-acetyl-alpha-D-glucosamine + diphosphate [RHEA:13509]
  alpha-D-glucosamine 1-phosphate + acetyl-CoA = N-acetyl-alpha-D-glucosamine 1-phosphate + CoA + H(+) [RHEA:13725]
